7,8-dihydroneopterin triphosphate biosynthesis in Rubrivivax albus

Class: Cofactor biosynthesis. Proteins placed by automatic annotation (unreviewed entries).

Sub-pathway: 7,8-dihydroneopterin triphosphate from GTP
Step 1 of 1: GTP cyclohydrolase I (EC 3.5.4.16). Genes: folE2 (ENE75_06380, A0A3S2UQH0), ENE75_07995 (A0A437JXF3)
  GTP + H2O = 7,8-dihydroneopterin 3'-triphosphate + formate + H(+) [RHEA:17473]
